Organism: Manihot esculenta
Source: MapMan bin assignment (MapMan store resource 540)

Genes assigned to this bin (23):
LOC110601329, LOC110603931, LOC110609084, LOC110609148, LOC110609539, LOC110610800, LOC110611631, LOC110616452, LOC110618760, LOC110619674, LOC110620383, LOC110622437, LOC110625069, LOC110626863, LOC110627721, LOC110627842, LOC110628225, LOC110629823, LOC110629840, LOC110629945, manes.10g112900, manes.11g125000, manes.13g069600

MapMan bin: Protein modification > phosphorylation > STE protein kinase superfamily > protein kinase (MAP3K-MEKK)
Identifier: 18.4.2.2
Parent bin: Protein modification > phosphorylation > STE protein kinase superfamily
